SNARE interactions in vesicular transport - Lingula anatina
KEGG pathway lak04130
Organism: Lingula anatina (Eukaryotes > Animals > other Protostomes > Brachiopoda)
Genes are placed on KEGG's reference pathway by orthology. The organism may not use every step.
Class: Genetic Information Processing > Folding, sorting and degradation

Interactions and regulation (reference wiring, genes placed by orthology):
- 106161525 [VAMP1] activates LOC106158551/LOC106160337.
- 106180781 [VAMP4] activates LOC106158551/LOC106160337.
- 106180781 [VAMP4] activates the complex of 106152689 [STX16] + 106166203 [STX6] + 106154506 [VTI1]/106155608 [VTI1]/106161786 [VTI1].
- 106153596 [YKT6]/106167633 [YKT6] activates the complex of 106154506 [VTI1]/106155608 [VTI1]/106161786 [VTI1] + 106172406 [STX8].
- 106165635 [BET1]/106171267 [BET1]/106171275 [BET1] activates the complex of 106154620 [SEC22]/106177041 [SEC22] + 106152724 [GOSR2]/106170469 [GOSR2] + 106156811 [STX5]/106166388 [STX5].
- 106154620 [SEC22]/106177041 [SEC22] activates the complex of 106162976 [SEC20]/106176352 [SEC20] + 106151211 [USE1] + 106160793 [STX18].

Genes:
- LOC106158551 (106158551): syntaxin-1A-like [K04560]
- LOC106160337 (106160337): syntaxin [K04560]
- 106152689: syntaxin-16 isoform X1 [K08489]
- 106156811: syntaxin-5 [K08490]
- 106166388: syntaxin-5-like [K08490]
- 106157043: syntaxin-17 [K08491]
- 106160793: syntaxin-18 isoform X1 [K08492]
- 106154506: vesicle transport through interaction with t-SNAREs homolog 1B-like [K08493]
- 106155608: vesicle transport through interaction with t-SNAREs homolog 1A [K08493]
- 106161786: vesicle transport through interaction with t-SNAREs homolog 1B-like [K08493]
- 106162100: Golgi SNAP receptor complex member 1 isoform X1 [K08495]
- 106152724: Golgi SNAP receptor complex member 2-like [K08496]
- 106170469: Golgi SNAP receptor complex member 2-like [K08496]
- 106162976: vesicle transport protein SEC20-like [K08497]
- 106176352: vesicle transport protein SEC20 [K08497]
- 106166203: syntaxin-6 [K08498]
- 106172406: syntaxin-8 [K08501]
- 106165635: BET1-like protein [K08504]
- 106171267: BET1 homolog [K08504]
- 106171275: BET1 homolog [K08504]
- 106151211: vesicle transport protein USE1 [K08507]
- 106170918: synaptosomal-associated protein 29 [K08509]
- 106161525: vesicle-associated membrane protein 1 isoform X1 [K08510]
- 106180781: vesicle-associated membrane protein 4 [K08513]
- 106164624: vesicle-associated membrane protein 8 [K08514]
- LOC106171531 (106171531): vesicle-associated membrane protein 7 [K08515]
- 106180486: vesicle-associated membrane protein 7 [K08515]
- LOC106180498 (106180498): vesicle-associated membrane protein 7-like [K08515]
- 106153596: synaptobrevin homolog YKT6-like [K08516]
- 106167633: synaptobrevin homolog YKT6-like [K08516]
- 106154620: vesicle-trafficking protein SEC22b-like isoform X1 [K08517]
- 106177041: vesicle-trafficking protein SEC22b isoform X1 [K08517]
